# Coenzyme metabolism > chlorophyll metabolism > chlorophyll catabolism > chlorophyll b reductase complex

Organism: Utricularia gibba
Source: MapMan bin assignment (PLAZA 5.0)

Coenzyme metabolism > chlorophyll metabolism > chlorophyll catabolism > chlorophyll b reductase complex > component NYC1 (2):
- unitig_26.g8973
- unitig_749.g14096

Coenzyme metabolism > chlorophyll metabolism > chlorophyll catabolism > chlorophyll b reductase complex > component NOL (1):
unitig_21.g20046

Identifier: 7.13.2.4
Parent bin: Coenzyme metabolism > chlorophyll metabolism > chlorophyll catabolism
Child terms with annotated genes: Coenzyme metabolism > chlorophyll metabolism > chlorophyll catabolism > chlorophyll b reductase complex > component NYC1 (2); Coenzyme metabolism > chlorophyll metabolism > chlorophyll catabolism > chlorophyll b reductase complex > component NOL (1)
